EMBL GEMs Bacillus marisflavi JCM 11544: Glycine, serine and threonine metabolism
Organism: Bacillus marisflavi JCM 11544
4 reactions and 8 genes.
The model file names no subsystems; reactions are grouped by the subsystem or pathway that their identifiers have in BiGG, VMH, KEGG or MetaCyc, so a group may be only a fragment of its pathway.

1. Betaine-aldehyde dehydrogenase (BETALDHx), EC 1.2.1.8
   Betaine aldehyde + H2O + NAD+ => Glycine betaine + 2 H+ + NADH  (cytosol)
   Genes: WP_053428977.1

2. L-cysteine (CYS), EC 4.2.1.22
   Hydrogen sulfide + L-Serine => L-Cysteine + H2O  (cytosol)
   Genes: WP_053426710.1

3. Glycine-cleavage complex (GCCa), EC 1.4.4.2
   Glycine + H+ + Lipoylprotein => CO2 + S Aminomethyldihydrolipoylprotein  (cytosol)
   Genes: WP_053426603.1 and WP_053426604.1

4. 2-Oxobutanoate dehydrogenase, cytosolic (OBDHc)
   2-Oxobutanoate + CoA + NAD+ => CO2 + NADH + Propanoyl-CoA  (cytosol)
   Genes: WP_053426278.1 and WP_053428819.1 and WP_053428820.1 and WP_053428821.1